Organism: Methylobacterium radiotolerans JCM 2831. Proteins placed by automatic annotation (unreviewed entries).

Sub-pathway: chorismate from D-erythrose 4-phosphate and phosphoenolpyruvate
Step 2 of 7: 3-dehydroquinate synthase (EC 4.2.3.4). Genes: aroB (Mrad2831_0680, B1LWI9)
  7-phospho-2-dehydro-3-deoxy-D-arabino-heptonate = 3-dehydroquinate + phosphate [RHEA:21968]
Step 3 of 7: 3-dehydroquinate dehydratase (EC 4.2.1.10). Genes: aroQ (Mrad2831_3224, B1M7Q1)
  3-dehydroquinate = 3-dehydroshikimate + H2O [RHEA:21096]
Step 4 of 7: shikimate dehydrogenase (NADP(+)) (EC 1.1.1.25). Genes: Mrad2831_0333 (B1LT51)
  shikimate + NADP(+) = 3-dehydroshikimate + NADPH + H(+) [RHEA:17737]
Step 5 of 7: shikimate kinase (EC 2.7.1.71). Genes: aroK (Mrad2831_0679, B1LWI8), aroK (Mrad2831_3773, B1LX43)
  shikimate + ATP = 3-phosphoshikimate + ADP + H(+) [RHEA:13121]

Pathway: chorismate biosynthesis (metabolic intermediate biosynthesis) in Methylobacterium radiotolerans JCM 2831.
